Lipopolysaccharide biosynthesis in Caballeronia glathei

Class: Bacterial outer membrane biogenesis. Proteins placed by automatic annotation (unreviewed entries).

Member: 3-deoxy-8-phosphooctulonate synthase (EC 2.5.1.55). Genes: kdsA (BG61_38390, A0A069PSI4)
  D-arabinose 5-phosphate + phosphoenolpyruvate + H2O = 3-deoxy-alpha-D-manno-2-octulosonate-8-phosphate + phosphate [RHEA:14053]
